One subsystem of EMBL GEMs Leeuwenhoekiella blandensis MED217, a genome-scale metabolic model of Leeuwenhoekiella blandensis MED217: 13 reactions and 11 genes.
The model file names no subsystems; reactions are grouped by the subsystem or pathway that their identifiers have in BiGG, VMH, KEGG or MetaCyc, so a group may be only a fragment of its pathway.

reaction | equation | compartment | EC | gene rule | PMID
Glycerol-3-phosphate dehydrogenase (ubiquinone-8) | Glycerol 3-phosphate + Ubiquinone-8 -> Dihydroxyacetone phosphate + Ubiquinol-8 | cytosol | - | glpK | -
Glycerol-3-phosphate dehydrogenase (menaquinone-8) | Glycerol 3-phosphate + Menaquinone 8 -> Dihydroxyacetone phosphate + Menaquinol 8 | cytosol | - | glpK | -
Glucose dehydrogenase (ubiquinone-8 as acceptor) (periplasm) | Ubiquinone-8 [cytosol] + D-Glucose [periplasm] + H2O [periplasm] -> Ubiquinol-8 [cytosol] + D-Gluconate [periplasm] + H+ [periplasm] | several | - | MED217_RS08735 | -
L-Lactate dehydrogenase (ubiquinone) | L-Lactate + Ubiquinone-8 -> Pyruvate + Ubiquinol-8 | cytosol | 1.1.2.3 | MED217_RS13230 | -
L-Lactate dehydrogenase (menaquinone) | L-Lactate + Menaquinone 8 -> Menaquinol 8 + Pyruvate | cytosol | 1.1.2.3 | MED217_RS13230 | -
NADH dehydrogenase (menaquinone-8 & 0 protons) | H+ + Menaquinone 8 + NADH -> Menaquinol 8 + NAD+ | cytosol | - | MED217_RS02475 | -
NADH dehydrogenase (ubiquinone-8 ) | H+ + NADH + Ubiquinone-8 -> NAD+ + Ubiquinol-8 | cytosol | - | MED217_RS02475 | -
NADPH Quinone Reductase (Ubiquinone-8) | H+ + NADPH + Ubiquinone-8 -> NADP+ + Ubiquinol-8 | cytosol | - | MED217_RS09040 | -
QRr | H+ + NADPH + Ubiquinone -> NADP+ + Ubiquinol | cytosol | - | MED217_RS06935 | -
Thioredoxin reductase (NADPH) | H+ + NADPH + Oxidized thioredoxin -> NADP+ + Reduced thioredoxin | cytosol | 1.8.1.9 | MED217_RS02045 or MED217_RS04800 or trxA or MED217_RS06860 or trxB or (trxA and trxB) or (trxA and trxB) or (MED217_RS06860 and trxB) | -
Dimethyl sulfoxide reductase (Demethylmenaquinol 8) | 2-Demethylmenaquinol 8 [cytosol] + Dimethyl sulfoxide [extracellular space] -> 2-Demethylmenaquinone 8 [cytosol] + Dimethyl sulfide [extracellular space] + H2O [extracellular space] | several | - | - | -
Glycerol-3-phosphate dehydrogenase (demethylmenaquinone-8) | 2-Demethylmenaquinone 8 + Glycerol 3-phosphate -> 2-Demethylmenaquinol 8 + Dihydroxyacetone phosphate | cytosol | 1.1.99.5 | glpK | -
NADH dehydrogenase (demethylmenaquinone-8 & 0 protons) | 2-Demethylmenaquinone 8 + H+ + NADH -> 2-Demethylmenaquinol 8 + NAD+ | cytosol | - | MED217_RS02475 | -

Subsystem: Oxidative Phosphorylation